Predicted complex LY6H-PCYOX1L-TGFB2
Organism: Homo sapiens
Complex Portal accession: CPX-12502

Components:
- LY6H (Lymphocyte antigen 6H, UniProt O94772)
- TGFB2 (Transforming growth factor beta-2 proprotein, UniProt P61812)
- PCYOX1L (Prenylcysteine oxidase 1-like, UniProt Q8NBM8)

hu.MAP: huMAP3_09959.1
Evidence: machine learning method evidence used in automatic assertion (ECO:0008004)